Socs1
Organism: Mus musculus (translated from human by orthology)
Evidence: text mining, prediction, high-throughput screens or automatic expansion of pathway diagrams; not curated as such by hand
Identifier: O35716
Protein name: Suppressor of cytokine signaling 1

Text-mined or predicted regulation:
- Signalling regulators without a cited paper, each acts on Socs1: Epor [Li2012]
- Gfi1 induces transcription of Socs1 [ExTRI; PMID 20644166, 24018353]
- Stat5a (Signal transducer and activator of transcription 5A) induces transcription of Socs1 [ExTRI; PMID 23716134, 24018353]
- Cebpb (CCAAT/enhancer-binding protein beta) induces transcription of Socs1 [ExTRI; PMID 21292824]
- Dnmt1 (DNA (cytosine-5)-methyltransferase 1) induces transcription of Socs1 [ExTRI; PMID 23242177]
- Egr2 (E3 SUMO-protein ligase EGR2) induces transcription of Socs1 [ExTRI; PMID 19877014]
- Hoxd1 (Homeobox protein Hox-D1) induces transcription of Socs1 [ExTRI; PMID 24204690]
- Sp2 induces transcription of Socs1 [ExTRI; PMID 19482358]
- Tbx21 (T-box transcription factor TBX21) induces transcription of Socs1 [ExTRI; PMID 21518797]
- Transcription factors without a cited paper, each regulates transcription of Socs1: Cebpa, E2f1, E2f4, Esr1, Fos, Hnf4a, Mitf, Tal1, Tfap2c, Znf263 [PAZAR, DoRothEA confidence D]; Ctcf [ENCODE-proximal, HOCOMOCO, PAZAR, DoRothEA confidence C]; Ep300 [ENCODE-distal]; Esrra, Pax5, Rad21, Zbtb7a [ENCODE-proximal]; Irf2 [HOCOMOCO, JASPAR, ReMap, DoRothEA confidence C]; Klf1, Klf13, Klf5, Mbd1, Nrf1, Thap1 [ReMap, DoRothEA confidence D]